Organism: Acidovorax soli. Proteins placed by automatic annotation (unreviewed entries).

Sub-pathway: glutathione from L-cysteine and L-glutamate
Step 1 of 2: glutamate--cysteine ligase (EC 6.3.2.2). Genes: gshA (SAMN05421875_13419, A0A1H4EED7), gshA (HNP48_005714, A0A7X0UC39)
  L-cysteine + L-glutamate + ATP = gamma-L-glutamyl-L-cysteine + ADP + phosphate + H(+) [RHEA:13285]
Step 2 of 2: glutathione synthase (EC 6.3.2.3). Genes: gshB (SAMN05421875_14421, A0A1H4F072), gshB (SAMN05421875_1499, A0A1H4F5Y2), gshB (HNP48_000896, A0A7X0PAW5)
  gamma-L-glutamyl-L-cysteine + glycine + ATP = glutathione + ADP + phosphate + H(+) [RHEA:13557]

Pathway: glutathione biosynthesis (sulfur metabolism) in Acidovorax soli.
